Protein biosynthesis > ribosome biogenesis > large ribosomal subunit (LSU) > LSU proteome > component RPL41
Oryza alta, MapMan bin assignment (PLAZA 5.0)

Identifier: 17.1.2.1.44
Parent bin: Protein biosynthesis > ribosome biogenesis > large ribosomal subunit (LSU) > LSU proteome

Genes assigned to this bin (1):
- GWHGAZTO093451
